L-threonine biosynthesis in Bifidobacterium catulorum

Class: Amino-acid biosynthesis. Proteins placed by automatic annotation (unreviewed entries).

Sub-pathway: L-threonine from L-aspartate
Step 1 of 5: aspartate kinase (EC 2.7.2.4). Genes: DF200_07205 (A0A2U2MRM2), DF200_07210 (A0A2U2MRS5)
  L-aspartate + ATP = 4-phospho-L-aspartate + ADP [RHEA:23776]
Step 2 of 5: aspartate-semialdehyde dehydrogenase (EC 1.2.1.11). Genes: asd (DF200_07215, A0A2U2MRM1)
  L-aspartate 4-semialdehyde + phosphate + NADP(+) = 4-phospho-L-aspartate + NADPH + H(+) [RHEA:24284]
Step 3 of 5: homoserine dehydrogenase (EC 1.1.1.3). Genes: DF200_08475 (A0A2U2MQY9)
  L-homoserine + NAD(+) = L-aspartate 4-semialdehyde + NADH + H(+) [RHEA:15757]
  L-homoserine + NADP(+) = L-aspartate 4-semialdehyde + NADPH + H(+) [RHEA:15761]
Step 4 of 5: homoserine kinase (EC 2.7.1.39). Genes: thrB (DF200_08470, A0A2U2MQZ0)
  L-homoserine + ATP = O-phospho-L-homoserine + ADP + H(+) [RHEA:13985]
